Zymosterol biosynthesis in Bagarius yarrelli

Class: Steroid biosynthesis. Proteins placed by automatic annotation (unreviewed entries).

Sub-pathway: zymosterol from lanosterol
Step 5 of 6: 3beta-hydroxysteroid 3-dehydrogenase (EC 1.1.1.270); 17beta-estradiol 17-dehydrogenase (EC 1.1.1.62); 3beta-(or 20alpha)-hydroxysteroid dehydrogenase (EC 1.1.1.210). Genes: Baya_6335 (A0A556TY03)
  a 3beta-hydroxysteroid + NADP(+) = a 3-oxosteroid + NADPH + H(+) [RHEA:34787]
  3-dehydro-4alpha-methylzymosterol + NADPH + H(+) = 4alpha-methylzymosterol + NADP(+) [RHEA:36379]
  4alpha-methyl-5alpha-cholest-8-en-3-one + NADPH + H(+) = 4alpha-methyl-5alpha-cholest-8-en-3beta-ol + NADP(+) [RHEA:46832]
  17beta-estradiol + NADP(+) = estrone + NADPH + H(+) [RHEA:24616]
  5alpha-cholest-8-en-3-one + NADPH + H(+) = 5alpha-cholest-8-en-3beta-ol + NADP(+) [RHEA:46852]
  4alpha-methyl-5alpha-cholest-7-en-3beta-ol + NADP(+) = 4alpha-methyl-5alpha-cholest-7-en-3-one + NADPH + H(+) [RHEA:18409]
  5alpha-androstane-3beta,17beta-diol + NADP(+) = 17beta-hydroxy-5alpha-androstan-3-one + NADPH + H(+) [RHEA:16297]
  zymosterone + NADPH + H(+) = zymosterol + NADP(+) [RHEA:33459]
